Organism: Aphelocoma coerulescens. Proteins placed by automatic annotation (unreviewed entries).

Member: phosphatidylinositol N-acetylglucosaminyltransferase (EC 2.4.1.198). Genes: Piga (APHCOE_R06598, A0A7K7BPS2)
  a 1,2-diacyl-sn-glycero-3-phospho-(1D-myo-inositol) + UDP-N-acetyl-alpha-D-glucosamine = a 6-(N-acetyl-alpha-D-glucosaminyl)-1-(1,2-diacyl-sn-glycero-3-phospho)-1D-myo-inositol + UDP + H(+) [RHEA:14789]
Other members. Genes: Pigh (APHCOE_R07572, A0A7K7BK77), Pigc (APHCOE_R00221, A0A7K7BLP1), Pigk (APHCOE_R01815, A0A7K7BMC3), Pigm (APHCOE_R02721, A0A7K7BUD3), Pign (APHCOE_R11065, A0A7K7BX69), Pigf (APHCOE_R14656, A0A7K7C2H5), Pigw (APHCOE_R00787, A0A7K7C938), Pigl (APHCOE_R00770, A0A7K7CCJ6), Pigv (APHCOE_R03826, A0A7K7CEG3), Pigs (APHCOE_R09644, A0A7K7CGC4), Pigo (APHCOE_R03139, A0A7K7CHE0), Pigu (APHCOE_R08566, A0A7K7CIG0), Pigp (APHCOE_R08720, A0A7K7CIL8), Pigg (APHCOE_R06168, A0A7K7CM75), Pigx (APHCOE_R08452, A0A7K7CNU3)

Pathway: glycosylphosphatidylinositol-anchor biosynthesis (glycolipid biosynthesis) in Aphelocoma coerulescens.
